A KEGG organism pathway
Organism: Leuresthes tenuis (California grunion) (Eukaryotes > Animals > Fishes > other Teleostei)
Projected from a reference pathway through KEGG orthologs, so not all of it need apply to this organism.
Only part of this genome's gene assignments is listed here.

[Reaction sequence 1]
Step 1: L-Tyrosine => 3-Iodo-L-tyrosine. Hydroiodic acid + 3-Iodo-L-tyrosine <=> Iodine + L-Tyrosine (R03539, EC 1.11.1.8). Catalysed by thyroid peroxidase: tpo (140270485), epx (140306529).
Step 2: 3-Iodo-L-tyrosine => 3,5-Diiodo-L-tyrosine. Hydroiodic acid + 3,5-Diiodo-L-tyrosine <=> 3-Iodo-L-tyrosine + Iodine (R03973, EC 1.11.1.8). Catalysed by thyroid peroxidase: tpo, epx.
Step 3: 3,5-Diiodo-L-tyrosine => Triiodothyronine. 3-Iodo-L-tyrosine + 3,5-Diiodo-L-tyrosine + Hydrogen peroxide <=> Triiodothyronine + Dehydroalanine + 2 H2O (R03953, EC 1.11.1.8). Catalysed by thyroid peroxidase: tpo, epx.
Step 4: From the product of step 2: 3,5-Diiodo-L-tyrosine => Thyroxine. 2 3,5-Diiodo-L-tyrosine + Hydrogen peroxide <=> Thyroxine + Dehydroalanine + 2 H2O (R03208, EC 1.11.1.8). Catalysed by thyroid peroxidase: tpo, epx.

[Reaction sequence 2]
Step 1: L-Tyrosine => 3,4-Dihydroxy-L-phenylalanine. Tetrahydrobiopterin + L-Tyrosine + Oxygen <=> 3,4-Dihydroxy-L-phenylalanine + Dihydrobiopterin + H2O (R01815, EC 1.14.16.2). Catalysed by tyrosine 3-monooxygenase: th2 (140282706), th (140306576).
Step 2: 3,4-Dihydroxy-L-phenylalanine => Dopamine. 3,4-Dihydroxy-L-phenylalanine <=> Dopamine + CO2 (R02080, EC 4.1.1.28). Catalysed by aromatic-L-amino-acid/L-tryptophan decarboxylase: ddc (140316719).
Step 3: Dopamine => L-Noradrenaline. Dopamine + 2 Ascorbate + Oxygen <=> L-Noradrenaline + 2 Monodehydroascorbate + H2O (R02535, EC 1.14.17.1). Catalysed by dopamine beta-monooxygenase: dbh (140277048).
Step 4: L-Noradrenaline => L-Adrenaline. S-Adenosyl-L-methionine + L-Noradrenaline <=> S-Adenosyl-L-homocysteine + L-Adrenaline (R02533, EC 2.1.1.28). Catalysed by phenylethanolamine N-methyltransferase: 140278466.

[Reaction sequence 3 (genes listed for only part of it)]
Step 1: L-Tyrosine <=> 3-(4-Hydroxyphenyl)pyruvate. L-Tyrosine + 2-Oxoglutarate <=> 3-(4-Hydroxyphenyl)pyruvate + L-Glutamate (R00734, EC 2.6.1.1, 2.6.1.5). Catalysed by tyrosine aminotransferase: tat (140306774); aspartate aminotransferase, mitochondrial: got2b (140301847).
Step 2: 3-(4-Hydroxyphenyl)pyruvate => Homogentisate. Reaction R02521.
Step 3: Homogentisate => 4-Maleylacetoacetate. Homogentisate + Oxygen <=> 4-Maleylacetoacetate (R02519, EC 1.13.11.5). Catalysed by homogentisate 1,2-dioxygenase: hgd (140284207).
Step 4: 4-Maleylacetoacetate <=> 4-Fumarylacetoacetate (R03181, EC 5.2.1.2). Catalysed by maleylacetoacetate isomerase: gstz1 (140270866).
Step 5: 4-Fumarylacetoacetate => Acetoacetate + Fumarate. Acetoacetate + Fumarate <=> 4-Fumarylacetoacetate + H2O (R01364, EC 3.7.1.2). Catalysed by fumarylacetoacetase: fah (140302280).

[Further reactions]
  3,4-Dihydroxyphenylacetaldehyde => 3,4-Dihydroxyphenylacetate. 3,4-Dihydroxyphenylacetaldehyde + NAD+ + H2O <=> 3,4-Dihydroxyphenylacetate + NADH + H+ (R03300, EC 1.2.1.5). Catalysed by aldehyde dehydrogenase (NAD(P)+): aldh3b1 (140273339), aldh3b4 (140309916).
  3,4-Dihydroxyphenylacetate => Homovanillate. S-Adenosyl-L-methionine + 3,4-Dihydroxyphenylacetate <=> S-Adenosyl-L-homocysteine + Homovanillate (R03304, EC 2.1.1.6). Catalysed by catechol O-methyltransferase: comtb (140303863), tomt (140313765), 140317722.
  3,4-Dihydroxyphenylacetaldehyde => 3,4-Dihydroxyphenylacetate. 3,4-Dihydroxyphenylacetaldehyde + NADP+ + H2O <=> 3,4-Dihydroxyphenylacetate + NADPH + H+ (R03302, EC 1.2.1.5). Catalysed by aldehyde dehydrogenase (NAD(P)+): aldh3b1, aldh3b4.
  L-Dopachrome <=> 5,6-Dihydroxyindole-2-carboxylate (R03673, EC 5.3.3.12). Catalysed by dopachrome tautomerase: dct (140319895).
  5,6-Dihydroxyindole-2-carboxylate => 5,6-Indolequinone-2-carboxylic acid. 2 5,6-Dihydroxyindole-2-carboxylate + Oxygen <=> 2 5,6-Indolequinone-2-carboxylic acid + 2 H2O (R08965, EC 1.14.18.-). Catalysed by tyrosinase-related protein 1: 140281763, tyrp1b (140305083).
  L-Tyrosine => Tyramine. L-Tyrosine <=> Tyramine + CO2 (R00736, EC 4.1.1.28). Catalysed by aromatic-L-amino-acid/L-tryptophan decarboxylase: ddc.
  Tyramine => 4-Hydroxyphenylacetaldehyde. Tyramine + H2O + Oxygen <=> 4-Hydroxyphenylacetaldehyde + Ammonia + Hydrogen peroxide (R02382, EC 1.4.3.4). Catalysed by monoamine oxidase: 140276570, maoa (140319650).
  4-Hydroxyphenylacetaldehyde <=> 4-Hydroxyphenylacetate. 4-Hydroxyphenylacetaldehyde + NAD+ + H2O <=> 4-Hydroxyphenylacetate + NADH + H+ (R02695, EC 1.2.1.5). Catalysed by aldehyde dehydrogenase (NAD(P)+): aldh3b1, aldh3b4.
  3-Fumarylpyruvate => Pyruvate + Fumarate. 3-Fumarylpyruvate + H2O <=> Fumarate + Pyruvate (R01085, EC 3.7.1.5). Catalysed by acylpyruvate hydrolase: fahd1 (140272905).
  4-Hydroxyphenylacetaldehyde <=> 4-Hydroxyphenylacetate. 4-Hydroxyphenylacetaldehyde + NADP+ + H2O <=> 4-Hydroxyphenylacetate + NADPH + H+ (R02697, EC 1.2.1.5). Catalysed by aldehyde dehydrogenase (NAD(P)+): aldh3b1, aldh3b4.
  3-(4-Hydroxyphenyl)pyruvate <=> 2-Hydroxy-3-(4-hydroxyphenyl)propenoate (R03342, EC 5.3.2.1). Catalysed by phenylpyruvate tautomerase: mif (140318077).
  Dopamine => 3,4-Dihydroxyphenylacetaldehyde. Dopamine + H2O + Oxygen <=> 3,4-Dihydroxyphenylacetaldehyde + Ammonia + Hydrogen peroxide (R04300, EC 1.4.3.4). Catalysed by monoamine oxidase: 140276570, maoa.
  Dopamine => 3-Methoxytyramine. S-Adenosyl-L-methionine + Dopamine <=> S-Adenosyl-L-homocysteine + 3-Methoxytyramine (R04301, EC 2.1.1.6). Catalysed by catechol O-methyltransferase: comtb, tomt, 140317722.
  3-Methoxytyramine => 3-Methoxy-4-hydroxyphenylacetaldehyde. 3-Methoxytyramine + H2O + Oxygen <=> 3-Methoxy-4-hydroxyphenylacetaldehyde + Hydrogen peroxide + Ammonia (R04890, EC 1.4.3.4). Catalysed by monoamine oxidase: 140276570, maoa.
  3-Methoxy-4-hydroxyphenylacetaldehyde => Homovanillate. 3-Methoxy-4-hydroxyphenylacetaldehyde + NAD+ + H2O <=> Homovanillate + NADH + H+ (R04888, EC 1.2.1.5). Catalysed by aldehyde dehydrogenase (NAD(P)+): aldh3b1, aldh3b4.
  3-Methoxy-4-hydroxyphenylacetaldehyde => Homovanillate. 3-Methoxy-4-hydroxyphenylacetaldehyde + NADP+ + H2O <=> Homovanillate + NADPH + H+ (R04889, EC 1.2.1.5). Catalysed by aldehyde dehydrogenase (NAD(P)+): aldh3b1, aldh3b4.
  L-Noradrenaline => 3,4-Dihydroxymandelaldehyde. L-Noradrenaline + H2O + Oxygen <=> 3,4-Dihydroxymandelaldehyde + Ammonia + Hydrogen peroxide (R02532, EC 1.4.3.4). Catalysed by monoamine oxidase: 140276570, maoa.
  3,4-Dihydroxymandelaldehyde <=> 3,4-Dihydroxymandelate. 3,4-Dihydroxymandelaldehyde + NAD+ + H2O <=> 3,4-Dihydroxymandelate + NADH + H+ (R04882, EC 1.2.1.5). Catalysed by aldehyde dehydrogenase (NAD(P)+): aldh3b1, aldh3b4.
  3,4-Dihydroxymandelate <=> 3-Methoxy-4-hydroxymandelate. S-Adenosyl-L-methionine + 3,4-Dihydroxymandelate <=> S-Adenosyl-L-homocysteine + 3-Methoxy-4-hydroxymandelate (R04887, EC 2.1.1.6). Catalysed by catechol O-methyltransferase: comtb, tomt, 140317722.
  3,4-Dihydroxymandelaldehyde <=> 3,4-Dihydroxymandelate. 3,4-Dihydroxymandelaldehyde + NADP+ + H2O <=> 3,4-Dihydroxymandelate + NADPH + H+ (R04883, EC 1.2.1.5). Catalysed by aldehyde dehydrogenase (NAD(P)+): aldh3b1, aldh3b4.
  L-Noradrenaline => L-Normetanephrine. S-Adenosyl-L-methionine + L-Noradrenaline <=> S-Adenosyl-L-homocysteine + L-Normetanephrine (R02534, EC 2.1.1.6). Catalysed by catechol O-methyltransferase: comtb, tomt, 140317722.
  L-Normetanephrine => 3-Methoxy-4-hydroxyphenylglycolaldehyde. L-Normetanephrine + H2O + Oxygen <=> 3-Methoxy-4-hydroxyphenylglycolaldehyde + Ammonia + Hydrogen peroxide (R04893, EC 1.4.3.4). Catalysed by monoamine oxidase: 140276570, maoa.
  3-Methoxy-4-hydroxyphenylglycolaldehyde => 3-Methoxy-4-hydroxymandelate. 3-Methoxy-4-hydroxyphenylglycolaldehyde + NAD+ + H2O <=> 3-Methoxy-4-hydroxymandelate + NADH + H+ (R04891, EC 1.2.1.5). Catalysed by aldehyde dehydrogenase (NAD(P)+): aldh3b1, aldh3b4.
  3-Methoxy-4-hydroxyphenylglycolaldehyde => 3-Methoxy-4-hydroxymandelate. 3-Methoxy-4-hydroxyphenylglycolaldehyde + NADP+ + H2O <=> 3-Methoxy-4-hydroxymandelate + NADPH + H+ (R04892, EC 1.2.1.5). Catalysed by aldehyde dehydrogenase (NAD(P)+): aldh3b1, aldh3b4.
  L-Adrenaline => 3,4-Dihydroxymandelaldehyde. L-Adrenaline + H2O + Oxygen <=> 3,4-Dihydroxymandelaldehyde + Methylamine + Hydrogen peroxide (R02919, EC 1.4.3.4). Catalysed by monoamine oxidase: 140276570, maoa.
  L-Adrenaline => L-Metanephrine. S-Adenosyl-L-methionine + L-Adrenaline <=> S-Adenosyl-L-homocysteine + L-Metanephrine (R02920, EC 2.1.1.6). Catalysed by catechol O-methyltransferase: comtb, tomt, 140317722.
  L-Metanephrine => 3-Methoxy-4-hydroxyphenylglycolaldehyde. L-Metanephrine + H2O + Oxygen <=> 3-Methoxy-4-hydroxyphenylglycolaldehyde + Hydrogen peroxide + Methylamine (R04894, EC 1.4.3.4). Catalysed by monoamine oxidase: 140276570, maoa.
  3,4-Dihydroxyphenylethyleneglycol <=> 3,4-Dihydroxymandelaldehyde. 3,4-Dihydroxyphenylethyleneglycol + NAD+ <=> 3,4-Dihydroxymandelaldehyde + NADH + H+ (R04880, EC 1.1.1.1). Catalysed by S-(hydroxymethyl)glutathione dehydrogenase / alcohol dehydrogenase: 140317754.
  3,4-Dihydroxyphenylethyleneglycol => 3-Methoxy-4-hydroxyphenylethyleneglycol. S-Adenosyl-L-methionine + 3,4-Dihydroxyphenylethyleneglycol <=> S-Adenosyl-L-homocysteine + 3-Methoxy-4-hydroxyphenylethyleneglycol (R04881, EC 2.1.1.6). Catalysed by catechol O-methyltransferase: comtb, tomt, 140317722.

The pathway described above: Tyrosine metabolism - Leuresthes tenuis (California grunion)
KEGG pathway ltu00350
Class: Metabolism > Amino acid metabolism

[Modules complete in this genome]
  Thyroid hormone biosynthesis, tyrosine => triiodothyronine/thyroxine (M00043)
  Catecholamine biosynthesis, tyrosine => dopamine => noradrenaline => adrenaline (M00042)
